pyridoxal 5'-phosphate salvage I

Organism: Amaranthus hypochondriacus
Source: AhypochondriacusCyc enzyme list, placed on PMN pathways by enzyme name (computationally predicted pathway/genome database)

Identifier: PLPSAL-PWY
Synonyms: vitamin B6 salvage I
Pathway class: Vitamin B6 Biosynthesis
Evidence in the reference record: experimental

Summary (from the reference record of this pathway):
General background: Vitamin B6 (VB6) exists in various forms such as the vitamers pyridoxal, pyridoxine and pyridoxamine from which the corresponding phosphorylated derivatives are formed. The active form of vitamin B6, i.e. pyridoxal 5'-phosphate (PLP) is metabolized via two pathways, the de novo biosynthetic pathway and the salvage pathway (this pathway) [PMID 16157873] [PMID 17512961]. VB6 is of essential importance for the survival of any organism as it acts as coenzyme for many enzymes (e.g. transaminases, decarboxylases, dehydratases, racemases) involved in the metabolism of amino acids [PMID 2192609]. In addition, VB6 has been shown to possess a perceived anti-oxidative property which biological significance however remains to be determined [PMID 10687384]. Animals do not have the metabolic ability to biosynthesize VB6 and have to intake the vitamin in their diet. It has been a subject of research to evaluate the evolution of the biosynthesis of vitamin B6 and derivatives in eubacteria, archaebacteria, and eukaryotes indicating the dynamic nature of this pathway, retention of enzymes/reactions involved in the interconversion of a range of vitamers [PMID 10024608] and the resulting differentiation of heterotrophy among the various species [PMID 15483325]. About the pathway: The pyridoxal 5'-phosphate salvage pathway comprises two main reactions catalyzed by pyridoxal kinase (PK) and pyridoxine 5'-phosphate oxidase (PPOX). The former enzyme catalyzes the transfer of a phosphate group from ATP to the 5-hydroxyl group of the B6 vitamers pyridoxal, pyridoxine and pyridoxamine, hence creating either the final pyridoxal 5'-phosphate (PLP) or the phosphorylated intermediates of pyridoxine and pyridoxamine. The enzyme has been isolated from and partially characterized in Arabidopsis thaliana being shown a close similarity to the structure of the mammalian counterpart enzyme [PMID 12244454]. In addition, pyridoxal kinase from Arabidopsis also was shown to contribute to the regulation of Na(+) and K(+) homeostasis [PMID 11910005] and root hair development in Arabidopsis [PMID 12068103]. The 5'-phosphorylated intermediates of pyridoxine and pyridoxamine are substrates for the bifunctional pyridoxine (pyridoxamine) 5'-phosphate oxidase (PPOX) catalyzing their oxidative conversion to pyridoxal 5'-phosphate (PLP). Two isoforms of this enzyme had been partially purified and characterized from wheat expressing different preferences for either pyridoxine 5'- phosphate alone or for both pyridoxine and pyridoxamine 5'-phosphate [PMID 7138019]. The gene encoding PPOX has also been cloned from Arabidopsis, recombinant expressed and partially characterized. In contrary to pyridoxal kinase (PK) predicted to be a cytosolic protein [PMID 12068103] the gene encoding pyridoxine (pyridoxamine) 5'-phosphate oxidase carries a N-terminal plastidial targeting signal [PMID 17224143].

Reactions in order:
1. H+ + NADPH + pyridoxal <=> NADP+ + pyridoxine (EC 1.1.1.65; PYRIDOXINE-4-DEHYDROGENASE-RXN)
   enzyme: pyridoxine 4-dehydrogenase, encoded by AH001117, AH011923
2. ATP + pyridoxine => H+ + ADP + pyridoxine 5'-phosphate (EC 2.7.1.35; PNKIN-RXN)
   no enzyme is linked to this step in the database
3. dioxygen + pyridoxine 5'-phosphate => hydrogen peroxide + pyridoxal 5'-phosphate (EC 1.4.3.5; PNPOXI-RXN)
   enzyme: pyridoxine 5'-phosphate oxidase, encoded by AH008809, AH009536
4. ATP + pyridoxamine => H+ + ADP + pyridoxamine 5'-phosphate (EC 2.7.1.35; PYRAMKIN-RXN)
   no enzyme is linked to this step in the database
5. dioxygen + H2O + pyridoxamine 5'-phosphate => ammonium + hydrogen peroxide + pyridoxal 5'-phosphate (EC 1.4.3.5; PMPOXI-RXN)
   enzyme: pyridoxamine 5'-phosphate oxidase, encoded by AH008809, AH009536
6. pyridoxal + ATP => pyridoxal 5'-phosphate + H+ + ADP (EC 2.7.1.35; PYRIDOXKIN-RXN)
   enzyme: pyridoxal kinase, encoded by AH022827, AH016559

Genes (6): AH001117, AH011923, AH008809, AH009536, AH022827, AH016559
